# RNA biosynthesis > DNA-dependent RNA polymerase (Pol) complexes > Pol V catalytic components > subunit 1

Organism: Asparagus officinalis
Source: MapMan bin assignment (PLAZA 5.0)

Genes assigned to this bin (1):
- evm.TU.AsparagusV1_06.200.V1.1

Identifier: 15.1.5.1
Parent bin: RNA biosynthesis > DNA-dependent RNA polymerase (Pol) complexes > Pol V catalytic components
